Mureine biosynthesis in arsenite-oxidising bacterium NT-25

Genome GCA_902502875.2 (Alphaproteobacteria); 11 of 11 orthologous groups present.

- MurA, UDP-N-acetylglucosamine enolpyruvyl transferase (COG0766; EC 2.5.1.7): RNT25_00593 (CAD6598631.1, 436 aa)
  phosphoenolpyruvate + UDP-N-acetyl-alpha-D-glucosamine = UDP-N-acetyl-3-O-(1-carboxyvinyl)-alpha-D-glucosamine + phosphate
- MurB, UDP-N-acetylmuramate dehydrogenase (COG0812; 1.3.1.98): RNT25_02503 (CAD6612690.1, 324 aa)
  UDP-N-acetyl-alpha-D-muramate + NADP(+) = UDP-N-acetyl-3-O-(1-carboxyvinyl)-alpha-D-glucosamine + NADPH + H(+)
- MurC, UDP-N-acetylmuramate-alanine ligase (COG0773; EC 6.3.2.8): RNT25_02504 (CAD6612699.1, 470 aa)
  UDP-N-acetyl-alpha-D-muramate + L-alanine + ATP = UDP-N-acetyl-alpha-D-muramoyl-L-alanine + ADP + phosphate + H(+)
- MurD, UDP-N-acetylmuramoylalanine-D-glutamate ligase (COG0771; EC 6.3.2.9): RNT25_02507 (CAD6612732.1, 468 aa)
  UDP-N-acetyl-alpha-D-muramoyl-L-alanine + D-glutamate + ATP = UDP-N-acetyl-alpha-D-muramoyl-L-alanyl-D-glutamate + ADP + phosphate + H(+)
- MurE, UDP-N-acetylmuramyl tripeptide synthase (COG0769; EC 6.3.2.13): RNT25_02510 (CAD6612762.1, 486 aa)
  UDP-N-acetyl-alpha-D-muramoyl-L-alanyl-D-glutamate + meso-2,6-diaminopimelate + ATP = UDP-N-acetyl-alpha-D-muramoyl-L-alanyl-gamma-D-glutamyl-meso-2,6-diaminopimelate + ADP + phosphate + H(+)
- MurF, UDP-N-acetylmuramyl pentapeptide synthase (COG0770; EC 6.3.2.10): RNT25_02509 (CAD6612750.1, 477 aa)
  UDP-N-acetyl-alpha-D-muramoyl-L-alanyl-gamma-D-glutamyl-L-lysine + D-alanyl-D-alanine + ATP = UDP-N-acetyl-alpha-D-muramoyl-L-alanyl-gamma-D-glutamyl-L-lysyl-D-alanyl-D-alanine + ADP + phosphate + H(+)
- Rfe, UDP-N-acetylmuramyl pentapeptide phosphotransferase/UDP-N-acetylglucosamine-1-phosphate transferase (COG0472; EC 2.7.8.13): RNT25_02508 (CAD6612743.1, 367 aa)
  UDP-N-acetyl-alpha-D-muramoyl-L-alanyl-gamma-D-glutamyl-L-lysyl-D-alanyl-D-alanine + di-trans,octa-cis-undecaprenyl phosphate = Mur2Ac(oyl-L-Ala-gamma-D-Glu-L-Lys-D-Ala-D-Ala)-di-trans,octa-cis-undecaprenyl diphosphate + UMP
- MurG, UDP-N-acetylglucosamine:LPS N-acetylglucosamine transferase (COG0707; EC 2.4.1.227): RNT25_02505 (CAD6612710.1, 374 aa)
  Mur2Ac(oyl-L-Ala-gamma-D-Glu-L-Lys-D-Ala-D-Ala)-di-trans,octa-cis-undecaprenyl diphosphate + UDP-N-acetyl-alpha-D-glucosamine = beta-D-GlcNAc-(1->4)-Mur2Ac(oyl-L-Ala-gamma-D-Glu-L-Lys-D-Ala-D-Ala)-di-trans,octa-cis-undecaprenyl diphosphate + UDP + H(+)
- MurI, Glutamate racemase (COG0796; EC 5.1.1.3): RNT25_02392 (CAD6611466.1, 266 aa)
  L-glutamate = D-glutamate
- DdlA, D-alanine-D-alanine ligase (COG1181; EC 6.3.2.4): RNT25_00708 (CAD6599864.1, 601 aa), RNT25_02502 (CAD6612681.1, 308 aa)
  2 D-alanine + ATP = D-alanyl-D-alanine + ADP + phosphate + H(+)
- Alr, Alanine racemase (COG0787; EC 5.1.1.1): RNT25_01490 (CAD6603907.1, 386 aa)
  L-alanine = D-alanine
